A KEGG organism pathway
Organism: Apis florea (little honeybee) (Eukaryotes > Animals > Insects > Hymenoptera)
The steps and any description are KEGG's general ones. This genome's genes are matched to them by orthology.

## Genes
- EF1a-F2 (100866051): elongation factor 1-alpha [K03231]
- Ef-1a-f1 (100867741): elongation factor 1-alpha [K03231]
- Nmd3 (100863056): 60S ribosomal export protein NMD3 [K07562]
- Ran (100869865): LOW QUALITY PROTEIN: GTP-binding nuclear protein Ran [K07936]
- Mgtor (100872866): LOW QUALITY PROTEIN: nucleoprotein TPR [K09291]
- lwr (100871685): ubiquitin-conjugating enzyme E2 I [K10577]
- Sumo (100864334): small ubiquitin-related modifier 3 [K12160]
- 100866705: E3 SUMO-protein ligase RanBP2 isoform X1 [K12172; EC 2.3.2.-]
- Hel25E (100863123): ATP-dependent RNA helicase WM6 [K12812; EC 5.6.2.7]
- Acn (100868000): LOW QUALITY PROTEIN: apoptotic chromatin condensation inducer in the nucleus [K12875]
- tsu (100867943): RNA-binding protein 8A [K12876]
- mago (100871558): protein mago nashi homolog [K12877]
- Hpr1 (100865332): LOW QUALITY PROTEIN: THO complex subunit 1 [K12878]
- tho2 (100863371): THO complex subunit 2 isoform X1 [K12879]
- tex (100865314): THO complex subunit 3 [K12880]
- Ref1 (100867642): THO complex subunit 4-like [K12881]
- Cbp80 (100867313): LOW QUALITY PROTEIN: nuclear cap-binding protein subunit 1 [K12882]
- Cbp20 (100867155): nuclear cap-binding protein subunit 2 [K12883]
- 100870400: eukaryotic initiation factor 4A-III [K13025; EC 5.6.2.7]
- Pnn (100864812): pinin [K13114]
- Snup (100869390): snurportin-1 [K13151]
- Srrm1 (100871392): serine\/arginine repetitive matrix protein 1 isoform X1 [K13171]
- thoc5 (100872256): THO complex subunit 5 homolog isoform X1 [K13174]
- thoc6 (100865334): THO complex subunit 6 homolog [K13175]
- thoc7 (105736772): THO complex subunit 7 homolog isoform X1 [K13176]
- Sec13 (100864611): protein SEC13 homolog [K14004]
- 100864078: LOW QUALITY PROTEIN: nuclear RNA export factor 1-like [K14284]
- 100864616: LOW QUALITY PROTEIN: nuclear RNA export factor 1 [K14284]
- 105737428: nuclear RNA export factor 2-like [K14284]
- Nxt1 (100864997): NTF2-related export protein isoform X2 [K14285]
- Ranbp21 (100872555): exportin-5 [K14289]
- emb (100865600): exportin-1 [K14290]
- Phax (100866894): phosphorylated adapter RNA export protein [K14291]
- Fs(2)Ket (100864348): importin subunit beta-1 [K14293]
- Pym (100872559): partner of Y14 and mago [K14294]
- Nup50 (100866582): LOW QUALITY PROTEIN: nuclear pore complex protein Nup50 [K14295]
- 100865653: LOW QUALITY PROTEIN: nuclear pore complex protein Nup153 [K14296]
- Nup98-96 (100871975): nuclear pore complex protein Nup98-Nup96 isoform X4 [K14297]
- Rae1 (100867984): mRNA export factor [K14298]
- Nup44A (100868931): nucleoporin SEH1 isoform X1 [K14299]
- Nup133 (100863368): LOW QUALITY PROTEIN: nuclear pore complex protein Nup133 [K14300]
- Nup107 (100869765): nuclear pore complex protein Nup107 [K14301]
- Nup37 (100872913): nucleoporin Nup37 [K14302]
- Nup160 (100863141): LOW QUALITY PROTEIN: nuclear pore complex protein Nup160 homolog [K14303]
- Nup75 (100869022): nuclear pore complex protein Nup85 [K14304]
- Nup62 (100864755): LOW QUALITY PROTEIN: nuclear pore glycoprotein p62 [K14306]
- Nup58 (100864267): nucleoporin p58\/p45 isoform X1 [K14307]
- Nup54 (100867751): nuclear pore complex protein Nup54 isoform X1 [K14308]
- 100867958: nuclear pore complex protein Nup93-like [K14309]
- Nup205 (100868867): nuclear pore complex protein Nup205 [K14310]
- Nup188 (100870635): nucleoporin NUP188 homolog [K14311]
- Nup154 (100868651): nuclear pore complex protein Nup154 isoform X1 [K14312]
- 100864991: LOW QUALITY PROTEIN: uncharacterized protein LOC100864991 [K14313]
- Gp210 (100868465): nuclear pore membrane glycoprotein 210 [K14314]
- Ndc1 (100866930): nucleoporin NDC1 [K14315]
- Nup214 (100866545): LOW QUALITY PROTEIN: nuclear pore complex protein Nup214 [K14317]
- RanGAP (100871302): LOW QUALITY PROTEIN: ran GTPase-activating protein 1 [K14319]
- 100866759: aladin-like [K14320]
- btz (100865339): protein CASC3 isoform X1 [K14323]
- Bin1 (100867544): histone deacetylase complex subunit SAP18 [K14324]
- 100871217: RNA-binding protein with serine-rich domain 1 [K14325]
- Upf1 (100863606): regulator of nonsense transcripts 1 [K14326; EC 5.6.2.5, 5.6.2.3]
- Upf2 (100870926): regulator of nonsense transcripts 2 [K14327]
- Upf3 (100871304): LOW QUALITY PROTEIN: regulator of nonsense transcripts 3A [K14328]
- Kap-alpha1 (100865792): importin subunit alpha-7 [K15042]
- Pen (100864096): importin subunit alpha [K15043]
- Tnpo-SR (100863575): transportin-3 [K15436]
- Cse1 (100867560): exportin-2 [K18423]
- Ranbp16 (100866229): LOW QUALITY PROTEIN: exportin-7 [K18460]
- Dbp80 (100865220): DEAD-box helicase Dbp80 isoform X1 [K18655; EC 5.6.2.7]
- Gle1 (100871230): nucleoporin GLE1 isoform X1 [K18723]
- Tnpo (100862998): transportin-1 [K18752]
- 100870184: importin-4 [K20221]
- Karybeta3 (100865560): importin-5 [K20222]
- msk (100869524): importin-7 [K20223]
- Ipo9 (100872977): importin-9 [K20224]
- Kr-h2 (100865805): Krueppel homolog 2 [K20724]
- Kap-alpha3 (100865692): importin subunit alpha-4/3 [K23583]
- Elys (100872372): protein ELYS [K25129]
- Impbeta11 (100867917): importin-11 [K25201]
- 100867039: exportin-4 [K25203]
- ebo (100863682): exportin-6 [K25204]

Name of this pathway: Nucleocytoplasmic transport - Apis florea (little honeybee)
KEGG pathway aflr03013
Class: Genetic Information Processing > Translation
